Organism: Denitrificimonas caeni CE14, genome GCF_027498055.1 (Gammaproteobacteria); 9 of 18 orthologous groups of one pathway present.

- GlpA, Glycerol-3-phosphate dehydrogenase (COG0578; EC 1.1.5.3): O6P33_RS01050 (WP_269818407.1, 394 aa), O6P33_RS10285 (WP_269817693.1, 552 aa)
- GpsA, Glycerol-3-phosphate dehydrogenase (COG0240; EC 1.1.1.94): O6P33_RS08075 (WP_269817278.1, 340 aa)
- Dxr, 1-deoxy-D-xylulose 5-phosphate reductoisomerase (COG0743; EC 1.1.1.267): O6P33_RS11555 (WP_269817925.1, 406 aa)
- IspA, Geranylgeranyl pyrophosphate synthase (COG0142; EC 2.5.1.10): O6P33_RS03430 (WP_269818848.1, 295 aa), O6P33_RS11780 (WP_269817968.1, 322 aa)
- IspD, 2-C-methyl-D-erythritol 4-phosphate cytidylyltransferase (COG1211; EC 2.7.7.60): O6P33_RS07095 (WP_269817099.1, 233 aa)
- IspE, 4-diphosphocytidyl-2-C-methyl-D-erythritol 2-phosphate synthase (COG1947; EC 2.7.1.148): O6P33_RS05370 (WP_269819181.1, 295 aa)
- IspF, 2-C-methyl-D-erythritol 2,4-cyclodiphosphate synthase (COG0245; EC 4.6.1.12): O6P33_RS07120 (WP_269817104.1, 157 aa)
- IspG, 4-hydroxy-3-methylbut-2-enyl diphosphate synthase IspG/GcpE (COG0821; EC 1.17.7.1;EC 1.17.7.3): O6P33_RS06465 (WP_269819377.1, 369 aa)
- IspH, 4-Hydroxy-3-methylbut-2-enyl diphosphate reductase IspH (COG0761; EC 1.17.7.4): O6P33_RS04720 (WP_269819074.1, 315 aa)
Not found in this genome: DAK1 (COG2376), GldA (COG0371), PksG (COG3425), HMG1 (COG1257), ERG12 (COG1577), ERG8 (COG3890), MVD1 (COG3407), Idi (COG1443), LldD (COG1304)

Pathway or system: Isoprenoid biosynthesis.
